AGORA2 Bacillus licheniformis ERR2230107: ROS detoxification
Organism: Bacillus licheniformis ERR2230107
3 reactions and 10 genes.

1. Superoxide Dismutase (SPODM), EC 1.15.1.1
   2 proton + 2 superoxide → Hydrogen peroxide + O2  (cytosol)
   Genes: ERR2230107.contigs.RAST.CDS.2262 or ERR2230107.contigs.RAST.CDS.2930 or ERR2230107.contigs.RAST.CDS.2940
   KEGG R00275; MetaNetX MNXR104498

2. hydrogen peroxide reductase (thioredoxin) (THIORDXi), EC 1.11.1.7
   Hydrogen peroxide + Reduced thioredoxin → 2 Water + Oxidized thioredoxin  (cytosol)
   Genes: ERR2230107.contigs.RAST.CDS.2031 or ERR2230107.contigs.RAST.CDS.1479 or ERR2230107.contigs.RAST.CDS.2386 or ERR2230107.contigs.RAST.CDS.2608
   MetaNetX MNXR84323

3. Hydrogen-Peroxide:Hydrogen-Peroxide Oxidoreductase Ec:1.11.1.6 (r0010)
   2 Hydrogen peroxide → 2 Water + O2  (cytosol)
   Genes: ERR2230107.contigs.RAST.CDS.1613 or ERR2230107.contigs.RAST.CDS.3774 or ERR2230107.contigs.RAST.CDS.3773
   MetaNetX MNXR1045